# Glyoxylate and dicarboxylate metabolism - Methanobrevibacter sp. YE315
KEGG pathway meye00630
Organism: Methanobrevibacter sp. YE315 (Prokaryotes > Archaea > Methanobacteriota > Methanobrevibacter)
Derived from the reference map by orthology, which does not show that the pathway is active here.
Class: Metabolism > Carbohydrate metabolism

Reactions:
- Acetyl-CoA => Acetoacetyl-CoA. 2 Acetyl-CoA <=> CoA + Acetoacetyl-CoA (R00238, EC 2.3.1.9). Catalysed by acetyl-CoA C-acetyltransferase: TL18_06755.
- 2-Phosphoglycolate => Glycolate. 2-Phosphoglycolate + H2O <=> Glycolate + Orthophosphate (R01334, EC 3.1.3.18). Catalysed by phosphoglycolate phosphatase: TL18_04180; phosphoglycolate phosphatase: TL18_08965.
- Glycine => L-Serine. 5,10-Methylenetetrahydrofolate + Glycine + H2O <=> Tetrahydrofolate + L-Serine (R00945, EC 2.1.2.1). Catalysed by glycine hydroxymethyltransferase: TL18_00385.
- Glycine => Ammonia. Glycine + Tetrahydrofolate + NAD+ <=> 5,10-Methylenetetrahydrofolate + Ammonia + CO2 + NADH + H+ (R01221, EC 1.4.1.27). Catalysed by dihydrolipoyl dehydrogenase: TL18_01435.
- (S)-Malate <=> Oxaloacetate. (S)-Malate + NAD+ <=> Oxaloacetate + NADH + H+ (R00342, EC 1.1.1.37). Catalysed by malate dehydrogenase: TL18_05160.
- L-Glutamate => L-Glutamine. ATP + L-Glutamate + Ammonia <=> ADP + Orthophosphate + L-Glutamine (R00253, EC 6.3.1.2). Catalysed by glutamine synthetase: TL18_02060, TL18_01010.
- Acetate => Acetyl-CoA. ATP + Acetate + CoA <=> AMP + Diphosphate + Acetyl-CoA (R00235, EC 6.2.1.1). Catalysed by acetyl-CoA synthetase: TL18_03400.
